Organism: Burkholderia thailandensis E264. Proteins placed by automatic annotation (unreviewed entries).

Member: ethanolamine ammonia-lyase (EC 4.3.1.7). Genes: eutB (BTH_I3282, Q2STH5), eutC (BTH_I3281, Q2STH6)
  ethanolamine = acetaldehyde + NH4(+) [RHEA:15313]

Pathway: ethanolamine degradation (amine and polyamine degradation) in Burkholderia thailandensis E264.
